Organism: Piscibacillus halophilus. Proteins placed by automatic annotation (unreviewed entries).

Sub-pathway: glycine from L-serine
Step 1 of 1: glycine hydroxymethyltransferase (EC 2.1.2.1). Genes: glyA (SAMN05216362_13428, A0A1H9K0L5)
  (6R)-5,10-methylene-5,6,7,8-tetrahydrofolate + glycine + H2O = (6S)-5,6,7,8-tetrahydrofolate + L-serine [RHEA:15481]

Pathway: glycine biosynthesis (amino-acid biosynthesis) in Piscibacillus halophilus.
